Francisella tularensis subsp. tularensis TIGB03

Carbohydrate-active enzymes of this genome, by CAZy family (locus or protein name [GenBank protein]).
Taxonomy ID: 1001542
Lineage: cellular organisms; Bacteria; Pseudomonadati; Pseudomonadota; Gammaproteobacteria; Thiotrichales; Francisellaceae; Francisella; Francisella tularensis; Francisella tularensis subsp. tularensis; Francisella tularensis subsp. tularensis TI0902
Glycoside Hydrolases (GH) in 16 proteins; GlycosylTransferases (GT) in 20 proteins; Carbohydrate Esterases (CE) in 2 proteins; Carbohydrate-Binding Modules (CBM) in 5 proteins

GH3 (1): FTU_0966 [AFB79023.1]
GH18 (2): FTU_0062 [AFB78202.1]; FTU_1769 [AFB79745.1]
GH18+CBM5+CBM5 (1): FTU_0757 [AFB78838.1]
GH20 (1): FTU_0648 (fragment) [AFB78737.1]
GH23 (1): FTU_0455 (SlT) [AFB78567.1]
GH32 (1): FTU_1649 [AFB79640.1]
GH33 (1): FTU_0454 [AFB78566.1]
GH42 (1): FTU_0482 (EbgA) (fragment) [AFB78591.1]
GH73 (1): FTU_1276 [AFB79298.1]
GH77 (1): FTU_0472 (MalA) [AFB78583.1]
GH102 (1): FTU_1298 (MltA) [AFB79319.1]
GHnc (2): FTU_0585 [AFB78681.1]; FTU_1080 (fragment) [AFB79124.1]
GT2 (6): FTU_0837 [AFB78909.1]; FTU_1454 (GtrB) [AFB79465.1]; FTU_1470 (WbtK) [AFB79479.1]; FTU_0505 (YfdH) [AFB78612.1]; FTU_0838 [AFB78910.1]; FTU_1635 [AFB79628.1]
GT4 (5): FTU_0839 [AFB78911.1]; FTU_1479 (WbtD) [AFB79488.1]; FTU_1475 (WbtG) [AFB79484.1]; FTU_1266 (LpcC) [AFB79288.1]; FTU_0832 [AFB78904.1]
GT5 (1): FTU_0470 (GlgA) [AFB78581.1]
GT8 (1): FTU_1268 (fragment) [AFB79290.1]
GT19 (1): FTU_1581 (LpxB) [AFB79580.1]
GT28 (1): FTU_0851 (MurG) [AFB78923.1]
GT30 (1): FTU_1574 (KdtA) [AFB79574.1]
GT35 (1): FTU_0471 (MalP) [AFB78582.1]
GT83 (1): FTU_0506 [AFB78613.1]
GT119 (1): FTU_0503 (FtsW) [AFB78610.1]
GT121 (1): FTU_1269 [AFB79291.1]
CE9 (1): FTU_1201 (NagA) [AFB79231.1]
CE11 (1): FTU_0178 (LpxC) [AFB78310.1]
CBM48+GH13 (2): FTU_0466 (PulB) [AFB78578.1]; FTU_0467 (GlgB) [AFB78579.1]
CBM73+CBM5 (1): FTU_1590 (fragment) [AFB79589.1]